A KEGG organism pathway
Organism: Mangrovivirga cuniculi (Prokaryotes > Bacteria > Bacteroidota > Mangrovivirga)
The steps and any description are KEGG's general ones. This genome's genes are matched to them by orthology.

[Reactions]
* 1D-myo-Inositol 3-phosphate => myo-Inositol. 1D-myo-Inositol 3-phosphate + H2O <=> myo-Inositol + Orthophosphate (R01187, EC 3.1.3.25). Catalysed by myo-inositol-1(or 4)-monophosphatase: DCC35_01055.
* Inositol 1-phosphate => myo-Inositol. Inositol 1-phosphate + H2O <=> myo-Inositol + Orthophosphate (R01185, EC 3.1.3.25). Catalysed by myo-inositol-1(or 4)-monophosphatase: DCC35_01055.
* Glycerone phosphate => D-Glyceraldehyde 3-phosphate. D-Glyceraldehyde 3-phosphate <=> Glycerone phosphate (R01015, EC 5.3.1.1). Catalysed by triosephosphate isomerase (TIM): DCC35_02510.
* myo-Inositol 4-phosphate => myo-Inositol. myo-Inositol 4-phosphate + H2O <=> myo-Inositol + Orthophosphate (R01186, EC 3.1.3.25). Catalysed by myo-inositol-1(or 4)-monophosphatase: DCC35_01055.
* Phytic acid => D-myo-Inositol 1,2,4,5,6-pentakisphosphate. Phytic acid + H2O <=> D-myo-Inositol 1,2,4,5,6-pentakisphosphate + Orthophosphate (R03371, EC 3.1.3.8). Catalysed by 3-phytase: DCC35_14875.

Name of this pathway: Inositol phosphate metabolism - Mangrovivirga cuniculi
KEGG pathway fpf00562
Class: Metabolism > Carbohydrate metabolism
